1,4-dihydroxy-2-naphthoate biosynthesis in Mycetocola zhadangensis

Class: Quinol/quinone metabolism. Proteins placed by automatic annotation (unreviewed entries).

Sub-pathway: 1,4-dihydroxy-2-naphthoate from chorismate
Step 2 of 7: 2-succinyl-5-enolpyruvyl-6-hydroxy-3-cyclohexene-1-carboxylic-acid synthase (EC 2.2.1.9). Genes: menD (D9V28_15030, A0A3L7IS65)
  isochorismate + 2-oxoglutarate + H(+) = 5-enolpyruvoyl-6-hydroxy-2-succinyl-cyclohex-3-ene-1-carboxylate + CO2 [RHEA:25593]
Step 4 of 7: o-succinylbenzoate synthase (EC 4.2.1.113). Genes: menC (D9V28_15120, A0A3L7IS69)
  (1R,6R)-6-hydroxy-2-succinyl-cyclohexa-2,4-diene-1-carboxylate = 2-succinylbenzoate + H2O [RHEA:10196]
Step 6 of 7: 1,4-dihydroxy-2-naphthoyl-CoA synthase (EC 4.1.3.36). Genes: menB (D9V28_15115, A0A3L7ISC4)
  2-succinylbenzoyl-CoA + H(+) = 1,4-dihydroxy-2-naphthoyl-CoA + H2O [RHEA:26562]

Not placed at a step:
Other members. Genes: menC (D9V28_12520, A0A3L7IX08)
